Organism: Brassica rapa
Source: PlantRegMap
Method: promoter motif matches that lie in conserved elements or pass the FunTFBS conservation filter

Targets with a functional binding site (FunTFBS) (14):
LOC103836178, LOC103842115, LOC103846763, LOC103849150, LOC103854016, LOC103854195, LOC103855846, LOC103859707, LOC103862150, LOC103863299, LOC103864587, LOC103868270, LOC103868535, LOC103872641

Targets with a motif in a conserved element (52):
LOC103841206, LOC103837708, LOC103841956, LOC103871795, LOC103829748, LOC103829337, LOC103864281, LOC103855409, LOC103852137, LOC103842270, LOC103862832, LOC103873794, LOC103874424, LOC103851101, LOC103829309, LOC103836904, LOC103865424, LOC103865933, LOC103863484, LOC103854489, LOC103852198, LOC103841709, LOC103838577, LOC103855411, LOC103836866,
LOC103847200, LOC103850557, LOC103830940, TRNAL-UAA, LOC103849234, LOC103835922, LOC103867380, LOC103856960, LOC103873129, LOC103857413, LOC103864416, LOC103838596, LOC103867275, LOC103837914, LOC103831767, LOC103838450, LOC103836903, LOC103855935, LOC103870692, LOC103837507, LOC103856733, LOC103852700, LOC103859086, LOC103853825, LOC103841772,
LOC103865412, LOC103864006

Regulon: LOC103862417 targets
Product: WUSCHEL-related homeobox 13
